Pathway: Inositol phosphate metabolism - Lactococcus protaetiae
KEGG pathway lack00562
Organism: Lactococcus protaetiae (Prokaryotes > Bacteria > Bacilli > Lactococcus)
The steps and any description are KEGG's general ones. This genome's genes are matched to them by orthology.
Class: Metabolism > Carbohydrate metabolism

Reactions
* 1D-myo-Inositol 3-phosphate => myo-Inositol. 1D-myo-Inositol 3-phosphate + H2O <=> myo-Inositol + Orthophosphate (R01187, EC 3.1.3.25). Catalysed by myo-inositol-1(or 4)-monophosphatase: FLP15_05285.
* Inositol 1-phosphate => myo-Inositol. Inositol 1-phosphate + H2O <=> myo-Inositol + Orthophosphate (R01185, EC 3.1.3.25). Catalysed by myo-inositol-1(or 4)-monophosphatase: FLP15_05285.
* Glycerone phosphate => D-Glyceraldehyde 3-phosphate. D-Glyceraldehyde 3-phosphate <=> Glycerone phosphate (R01015, EC 5.3.1.1). Catalysed by triosephosphate isomerase (TIM): FLP15_09215.
* myo-Inositol 4-phosphate => myo-Inositol. myo-Inositol 4-phosphate + H2O <=> myo-Inositol + Orthophosphate (R01186, EC 3.1.3.25). Catalysed by myo-inositol-1(or 4)-monophosphatase: FLP15_05285.
